Organism: Solanum tuberosum
Source: MapMan bin assignment (Mercator4 v7, UniTato)

Genes assigned to this bin (1):
- Soltu.DM.09G031610

MapMan bin: RNA processing > spliceosome-mediated pre-mRNA splicing > U12-type minor spliceosome > U11 snRNP complex > component *(U11-35K)
Identifier: 15.1.2.1.1
Parent bin: RNA processing > spliceosome-mediated pre-mRNA splicing > U12-type minor spliceosome > U11 snRNP complex
